Organism: Chenopodium quinoa
Source: MapMan bin assignment (MapMan store resource 546)

Genes assigned to this bin (7):
aur62043080-ra, aur62033871-ra, aur62040100-ra, aur62027410-ra, aur62038120-ra, aur62031325-ra, aur62009808-ra

MapMan bin: Protein modification > phosphorylation > TKL protein kinase superfamily > protein kinase (PERK-related)
Identifier: 18.4.1.32
Parent bin: Protein modification > phosphorylation > TKL protein kinase superfamily
